Cytoskeleton organisation > nuclear dynamics > nuclear shape determination > CRWN-interacting protein (KAKU4)
Oryza brachyantha, MapMan bin assignment (PLAZA 5.0)

Identifier: 20.4.3.2
Parent bin: Cytoskeleton organisation > nuclear dynamics > nuclear shape determination

Genes assigned to this bin (3):
- OB02G15110
- LOC102716032 (protein KAKU4)
- OB08G19760
